A KEGG organism pathway
Organism: Papio anubis (olive baboon) (Eukaryotes > Animals > Mammals > Primates)
Genes are placed on KEGG's reference pathway by orthology. The organism may not use every step.

Interactions and regulation (reference wiring, genes placed by orthology)
* HHEX acts indirectly on PDX1.
* PDX1 induces expression of NR5A2.
* MNX1 acts indirectly on PDX1.
* 101009090 [ONECUT1]/116275831 [ONECUT1] induces expression of PDX1.
* 101009090 [ONECUT1]/116275831 [ONECUT1] induces expression of HNF1B and NEUROG3.
* NEUROG3 induces expression of NKX2-2, PAX6, PAX4 and NEUROD1.
* NKX2-2 acts indirectly on NKX6-1.
* HES1 inhibits NEUROG3.
* FOXA2 induces expression of PDX1.
* PDX1 induces expression of NKX6-1 and HNF4A.
* HNF4A induces expression of PKLR and SLC2A2.
* MAFA induces expression of PDX1 and INS.
* PAX6 induces expression of PDX1, IAPP, GCK and INS.
* HNF1A induces expression of HNF4A, HNF4G and FOXA3.
* NKX2-2 induces expression of INS, GCK and IAPP.
* NEUROD1 induces expression of INS, GCK and IAPP.

Genes
* INS (100997985): insulin isoform X2 [K04526]
* HES1 (101006374): transcription factor HES-1 [K06054]
* HNF4A (100998196): hepatocyte nuclear factor 4-alpha [K07292]
* SLC2A2 (101022043): MFS transporter, SP family, solute carrier family 2 (facilitated glucose transporter), member 2 [K07593]
* PDX1 (101003026): insulin promoter factor 1 [K07594]
* MAFA (101010868): transcription factor MAFA [K07595]
* HHEX (101010992): hematopoietically-expressed homeobox protein HHEX [K08024]
* MNX1 (101024535): homeobox protein HB9 [K08025]
* 101009090: LOW QUALITY PROTEIN: hepatocyte nuclear factor 6 [K08026]
* 116275831: hepatocyte nuclear factor 6 [K08026]
* NR5A2 (101000895): nuclear receptor subfamily 5 group A member 2 [K08027]
* NEUROG3 (101024469): neurogenin 3 [K08028]
* NKX2-2 (101009557): homeobox protein Nkx-2.2 [K08029]
* NKX6-1 (101005591): homeobox protein Nkx-6.1 [K08030]
* PAX6 (101024279): paired box protein Pax-6 isoform X3 [K08031]
* PAX4 (100137394): paired box protein 4 [K08032]
* NEUROD1 (101005542): neurogenic differentiation factor 1 [K08033]
* HNF1B (101013182): transcription factor 2, hepatocyte nuclear factor 1-beta [K08034]
* FOXA2 (101015279): forkhead box protein A2, hepatocyte nuclear factor 3-beta [K08035]
* HNF1A (101016717): transcription factor 1, hepatocyte nuclear factor 1-alpha [K08036]
* HNF4G (101000983): hepatocyte nuclear factor 4-gamma [K08037]
* FOXA3 (101004546): forkhead box protein A3, hepatocyte nuclear factor 3-gamma [K08038]
* IAPP (101005297): islet amyloid polypeptide [K08039]
* BHLHA15 (101013169): class A basic helix-loop-helix protein 15 [K08040]
* PKLR (101016119): pyruvate kinase PKLR isoform X2 [K12406; EC 2.7.1.40]
* GCK (101010803): hexokinase-4 isoform X3 [K12407; EC 2.7.1.2]
* RFX6 (101013689): regulatory factor X 6 [K19521]

This pathway is Maturity onset diabetes of the young - Papio anubis (olive baboon).
KEGG pathway panu04950
Class: Human Diseases > Endocrine and metabolic disease

About 2-5% of type II diabetic patients suffer from a monogenic disease with autosomal dominant inheritance. This monogenic form of type II diabetes is called maturity onset diabetes of the young (MODY). We now know that MODY is caused by heterozygous mutations in at least five genes encoding transcription factors: HNF4alpha (MODY1), HNF1alpha (MODY3), PDX1 (MODY4), HNF1beta (MODY5) and NEUROD1 (MODY6). MODY2, which is so far the only subtype not related to a transcription factor, is caused by mutations in the glucokinase gene. Mutations of MODY transcription factor genes lead to abnormal expression of genes involved in pancreatic islet development and metabolism.
